One subsystem of Path2Models BMID000000142512, a genome-scale metabolic model of Cucumis sativus: 53 reactions and 48 genes.
The model assigns no subsystems; reactions are grouped by the KEGG pathway of their KEGG reaction, so a group may be only a fragment of its pathway. Arrows are two-way because the pipeline did not curate directions.

1. R08162, EC 3.1.2.-, 3.1.2.14
   H2O + Hexadecenoyl-[acyl-carrier protein] <-> holo-[acyl-carrier protein] + palmitoleate  (intracellular)
   Genes: LOC101221530 or LOC101210955 or LOC101218502 or 101228271 or 101230362

2. R08158, EC 3.1.2.-, 3.1.2.14
   H(+) + caprate + holo-[acyl-carrier protein] <-> decanoyl-[acyl-carrier protein] + H2O  (intracellular)
   Genes: LOC101210955 or LOC101218502 or 101228271 or 101230362

3. Decanoyl-[acyl-carrier protein]:malonyl-[acyl-carrier-protein] C-acyltransferase (decarboxylating), EC 2.3.1.179, 2.3.1.180, 2.3.1.41, 2.3.1.85, 2.3.1.86
   CO(2) + 3-Oxododecanoyl-[acp] + holo-[acyl-carrier protein] <-> decanoyl-[acyl-carrier protein] + carboxyacetyl-[acyl-carrier protein]  (intracellular)
   Genes: LOC101210781 or LOC101213530 or LOC101220594

4. Decanoyl-[acyl-carrier protein]:malonyl-CoA C-acyltransferase(decarboxylating, oxoacyl- and enoyl-reducing), EC 1.3.1.9, 2.3.1.86
   H(+) + NADH(2-) + trans-Dec-2-enoyl-[acp] <-> decanoyl-[acyl-carrier protein] + NAD(+)  (intracellular)
   Genes: LOC101210519 or LOC101217385

5. Decanoyl-[acyl-carrier protein]:malonyl-CoA C-acyltransferase(decarboxylating, oxoacyl- and enoyl-reducing and thioester-hydrolysing), EC 1.3.1.10, 2.3.1.85
   H(+) + trans-Dec-2-enoyl-[acp] + NADPH <-> decanoyl-[acyl-carrier protein] + NADP(+)  (intracellular)
   Genes: LOC101210519 or LOC101217385

6. R07763, EC 1.1.1.100
   H(+) + 3-Oxostearoyl-[acp] + NADPH <-> 3-Hydroxyoctadecanoyl-[acp] + NADP(+)  (intracellular)
   Genes: LOC101205498 or LOC101221009 or LOC101221932 or LOC101222800 or 101224010 or 101229273 or 101231885 or LOC101204853 or 101230976

7. R07764, EC 4.2.1.134
   H2O + (2E)-Octadecenoyl-[acp] <-> 3-Hydroxyoctadecanoyl-[acp]  (intracellular)
   Genes: LOC101207195 or LOC101212013 or LOC101214048 or 101229253

8. (3R)-3-Hydroxypalmitoyl-[acyl-carrier-protein]:NADP+ oxidoreductase, EC 1.1.1.100, 2.3.1.85, 2.3.1.86
   H(+) + 3-oxopalmitoyl-[acyl-carrier protein] + NADPH <-> (3R)-3-Hydroxypalmitoyl-[acyl-carrier protein] + NADP(+)  (intracellular)
   Genes: LOC101205498 or LOC101221009 or LOC101221932 or LOC101222800 or 101224010 or 101229273 or 101231885

9. (3R)-3-Hydroxypalmitoyl-[acyl-carrier-protein] hydro-lyase, EC 2.3.1.85, 2.3.1.86, 4.2.1.59, 4.2.1.61
   H2O + trans-Hexadec-2-enoyl-[acp] <-> (3R)-3-Hydroxypalmitoyl-[acyl-carrier protein]  (intracellular)
   Genes: LOC101207195

10. (3R)-3-Hydroxytetradecanoyl-[acyl-carrier-protein]:NADP+ oxidoreductase, EC 1.1.1.100, 2.3.1.85, 2.3.1.86
   H(+) + 3-Oxotetradecanoyl-[acp] + NADPH <-> (3R)-3-Hydroxytetradecanoyl-[acyl-carrier protein] + NADP(+)  (intracellular)
   Genes: LOC101205498 or LOC101221009 or LOC101221932 or LOC101222800 or 101224010 or 101229273 or 101231885

11. (3R)-3-Hydroxypalmitoyl-[acyl-carrier-protein] hydro-lyase, EC 2.3.1.85, 2.3.1.86, 4.2.1.59, 4.2.1.61
   H2O + trans-Tetradec-2-enoyl-[acp] <-> (3R)-3-Hydroxytetradecanoyl-[acyl-carrier protein]  (intracellular)
   Genes: LOC101207195

12. (3R)-3-Hydroxydodecanoyl-[acyl-carrier-protein]:NADP+ oxidoreductase, EC 1.1.1.100, 2.3.1.85, 2.3.1.86
   H(+) + 3-Oxododecanoyl-[acp] + NADPH <-> (R)-3-Hydroxydodecanoyl-[acp] + NADP(+)  (intracellular)
   Genes: LOC101205498 or LOC101221009 or LOC101221932 or LOC101222800 or 101224010 or 101229273 or 101231885

13. (3R)-3-Hydroxybutanoyl-[acyl-carrier-protein] hydro-lyase, EC 2.3.1.85, 2.3.1.86, 4.2.1.58, 4.2.1.59, 4.2.1.60, 4.2.1.61
   H2O + trans-Dodec-2-enoyl-[acp] <-> (R)-3-Hydroxydodecanoyl-[acp]  (intracellular)
   Genes: LOC101207195

14. (3R)-3-Hydroxydecanoyl-[acyl-carrier-protein]:NADP+ oxidoreductase, EC 1.1.1.100, 2.3.1.85, 2.3.1.86
   H(+) + 3-Oxodecanoyl-[acp] + NADPH <-> (3R)-3-Hydroxydecanoyl-[acyl-carrier protein] + NADP(+)  (intracellular)
   Genes: LOC101205498 or LOC101221009 or LOC101221932 or LOC101222800 or 101224010 or 101229273 or 101231885

15. (3R)-3-Hydroxybutanoyl-[acyl-carrier-protein] hydro-lyase, EC 2.3.1.85, 2.3.1.86, 4.2.1.58, 4.2.1.59, 4.2.1.60, 4.2.1.61
   H2O + trans-Dec-2-enoyl-[acp] <-> (3R)-3-Hydroxydecanoyl-[acyl-carrier protein]  (intracellular)
   Genes: LOC101207195

16. (3R)-3-Hydroxyoctanoyl-[acyl-carrier-protein]:NADP+ oxidoreductase, EC 1.1.1.100, 2.3.1.85, 2.3.1.86
   H(+) + 3-Oxooctanoyl-[acp] + NADPH <-> (3R)-3-Hydroxyoctanoyl-[acyl-carrier protein] + NADP(+)  (intracellular)
   Genes: LOC101205498 or LOC101221009 or LOC101221932 or LOC101222800 or 101224010 or 101229273 or 101231885

17. (3R)-3-Hydroxybutanoyl-[acyl-carrier-protein] hydro-lyase, EC 2.3.1.85, 2.3.1.86, 4.2.1.58, 4.2.1.59, 4.2.1.61
   H2O + trans-Oct-2-enoyl-[acp] <-> (3R)-3-Hydroxyoctanoyl-[acyl-carrier protein]  (intracellular)
   Genes: LOC101207195

18. (3R)-3-Hydroxyhexanoyl-[acyl-carrier-protein]:NADP+ oxidoreductase, EC 1.1.1.100, 2.3.1.85, 2.3.1.86
   H(+) + 3-Oxohexanoyl-[acp] + NADPH <-> (R)-3-Hydroxyhexanoyl-[acp] + NADP(+)  (intracellular)
   Genes: LOC101205498 or LOC101221009 or LOC101221932 or LOC101222800 or 101224010 or 101229273 or 101231885

19. (3R)-3-Hydroxybutanoyl-[acyl-carrier-protein] hydro-lyase, EC 2.3.1.85, 2.3.1.86, 4.2.1.58, 4.2.1.59
   H2O + trans-Hex-2-enoyl-[acp] <-> (R)-3-Hydroxyhexanoyl-[acp]  (intracellular)
   Genes: LOC101207195

20. (3R)-3-Hydroxybutanoyl-[acyl-carrier protein]:NADP+ oxidoreductase, EC 1.1.1.100, 2.3.1.85, 2.3.1.86
   H(+) + acetoacetyl-[acyl-carrier protein] + NADPH <-> NADP(+) + (3R)-3-Hydroxybutanoyl-[acyl-carrier protein]  (intracellular)
   Genes: LOC101205498 or LOC101221009 or LOC101221932 or LOC101222800 or 101224010 or 101229273 or 101231885

21. (3R)-3-Hydroxybutanoyl-[acyl-carrier-protein] hydro-lyase, EC 4.2.1.58, 4.2.1.59
   H2O + But-2-enoyl-[acyl-carrier protein] <-> (3R)-3-Hydroxybutanoyl-[acyl-carrier protein]  (intracellular)
   Genes: LOC101207195

22. Hexadecanoyl-[acyl-carrier protein:malonyl-CoA C-acyltransferase(decarboxylating, oxoacyl- and enoyl-reducing and thioester-hydrolysing), EC 1.3.1.10, 2.3.1.85
   H(+) + trans-Hexadec-2-enoyl-[acp] + NADPH <-> NADP(+) + palmitoyl-[acyl-carrier protein]  (intracellular)
   Genes: LOC101210519 or LOC101217385

23. R07762, EC 2.3.1.179, 2.3.1.199, 2.3.1.41
   CO(2) + 3-Oxostearoyl-[acp] + holo-[acyl-carrier protein] <-> carboxyacetyl-[acyl-carrier protein] + palmitoyl-[acyl-carrier protein]  (intracellular)
   Genes: LOC101210781 or LOC101213530 or LOC101220594

24. R08161, EC 1.14.19.2
   2 H2O + an oxidized electron acceptor + Hexadecenoyl-[acyl-carrier protein] <-> AH2 + dioxygen + palmitoyl-[acyl-carrier protein]  (intracellular)
   Genes: LOC101204316 or LOC101217109 or LOC101220831

25. Acyl-[acyl-carrier-protein],hydrogen-donor:oxygen oxidoreductase, EC 1.14.19.2
   Oleoyl-[acyl-carrier protein] + 2 H2O + an oxidized electron acceptor <-> Octadecanoyl-[acyl-carrier protein] + AH2 + dioxygen  (intracellular)
   Genes: LOC101204316 or LOC101217109 or LOC101220831 or LOC101210229 or 101225014

26. R07765, EC 1.3.1.93
   H(+) + NADH(2-) + (2E)-Octadecenoyl-[acp] <-> Octadecanoyl-[acyl-carrier protein] + NAD(+)  (intracellular)
   Genes: LOC101210519 or LOC101217385 or LOC101213758

27. R08163, EC 3.1.2.14
   stearate + holo-[acyl-carrier protein] <-> Octadecanoyl-[acyl-carrier protein] + H2O  (intracellular)
   Genes: LOC101210955 or LOC101218502 or LOC101221530 or 101228271 or 101230362

28. Hexadecanoyl-[acyl-carrier protein]:malonyl-CoA C-acyltransferase(decarboxylating, oxoacyl- and enoyl-reducing), EC 1.3.1.9, 2.3.1.86
   H(+) + NADH(2-) + trans-Hexadec-2-enoyl-[acp] <-> NAD(+) + palmitoyl-[acyl-carrier protein]  (intracellular)
   Genes: LOC101210519 or LOC101217385

29. Oleoyl-[acyl-carrier protein] hydrolase, EC 2.3.1.85, 3.1.2.14
   H2O + palmitoyl-[acyl-carrier protein] <-> H(+) + palmitate + holo-[acyl-carrier protein]  (intracellular)
   Genes: LOC101210955 or LOC101218502 or 101228271 or 101230362

30. R08157, EC 3.1.2.-, 3.1.2.14
   H2O + octanoyl-[acyl-carrier protein] <-> H(+) + octanoate + holo-[acyl-carrier protein]  (intracellular)
   Genes: LOC101210955 or LOC101218502 or 101228271 or 101230362

31. Oleoyl-[acyl-carrier-protein] hydrolase, EC 3.1.2.14
   oleate + holo-[acyl-carrier protein] <-> Oleoyl-[acyl-carrier protein] + H2O  (intracellular)
   Genes: LOC101210955 or LOC101218502 or LOC101221530 or 101228271 or 101230362

32. Dodecanoyl-[acyl-carrier-protein] hydrolase, EC 3.1.2.14, 3.1.2.21
   H2O + a dodecanoyl-[acp] <-> H(+) + laurate + holo-[acyl-carrier protein]  (intracellular)
   Genes: LOC101210955 or LOC101218502 or 101228271 or 101230362

33. R08159, EC 3.1.2.14
   H2O + myristoyl-[acyl-carrier protein] <-> H(+) + myristate + holo-[acyl-carrier protein]  (intracellular)
   Genes: LOC101210955 or LOC101218502 or 101228271 or 101230362

34. acetyl-CoA:[acyl-carrier-protein] S-acetyltransferase, EC 2.3.1.179, 2.3.1.180, 2.3.1.38, 2.3.1.41, 2.3.1.85, 2.3.1.86
   CoA + acetyl-[acyl-carrier protein] <-> acetyl-CoA(4-) + holo-[acyl-carrier protein]  (intracellular)
   Genes: LOC101215700

35. Acyl-[acyl-carrier-protein]:malonyl-[acyl-carrier-protein] C-acyltransferase (decarboxylating), EC 2.3.1.179, 2.3.1.180, 2.3.1.41, 2.3.1.85, 2.3.1.86
   acetyl-[acyl-carrier protein] + carboxyacetyl-[acyl-carrier protein] <-> acetoacetyl-[acyl-carrier protein] + CO(2) + holo-[acyl-carrier protein]  (intracellular)
   Genes: LOC101215700 or LOC101210781 or LOC101213530 or LOC101220594

36. Tetradecanoyl-[acyl-carrier protein]:malonyl-[acyl-carrier-protein] C-acyltransferase (decarboxylating), EC 2.3.1.179, 2.3.1.180, 2.3.1.41, 2.3.1.85, 2.3.1.86
   CO(2) + 3-oxopalmitoyl-[acyl-carrier protein] + holo-[acyl-carrier protein] <-> carboxyacetyl-[acyl-carrier protein] + myristoyl-[acyl-carrier protein]  (intracellular)
   Genes: LOC101210781 or LOC101213530 or LOC101220594

37. dodecanoyl-[acyl-carrier-protein]:malonyl-[acyl-carrier-protein] C-acyltransferase (decarboxylating), EC 2.3.1.179, 2.3.1.180, 2.3.1.41, 2.3.1.85, 2.3.1.86
   CO(2) + 3-Oxotetradecanoyl-[acp] + holo-[acyl-carrier protein] <-> carboxyacetyl-[acyl-carrier protein] + a dodecanoyl-[acp]  (intracellular)
   Genes: LOC101210781 or LOC101213530 or LOC101220594

38. Dodecanoyl-[acyl-carrier protein]:malonyl-CoA C-acyltransferase(decarboxylating, oxoacyl- and enoyl-reducing), EC 1.3.1.9, 2.3.1.86
   H(+) + NADH(2-) + trans-Dodec-2-enoyl-[acp] <-> a dodecanoyl-[acp] + NAD(+)  (intracellular)
   Genes: LOC101210519 or LOC101217385

39. Dodecanoyl-[acyl-carrier protein]: malonyl-CoA C-acyltransferase(decarboxylating, oxoacyl- and enoyl-reducing and thioester-hydrolysing), EC 1.3.1.10, 2.3.1.85
   H(+) + trans-Dodec-2-enoyl-[acp] + NADPH <-> NADP(+) + a dodecanoyl-[acp]  (intracellular)
   Genes: LOC101210519 or LOC101217385

40. Tetradecanoyl-[acyl-carrier protein]:malonyl-CoA C-acyltransferase(decarboxylating, oxoacyl- and enoyl-reducing and thioester-hydrolysing), EC 1.3.1.10, 2.3.1.85
   H(+) + trans-Tetradec-2-enoyl-[acp] + NADPH <-> NADP(+) + myristoyl-[acyl-carrier protein]  (intracellular)
   Genes: LOC101210519 or LOC101217385

41. Tetradecanoyl-[acyl-carrier protein]:malonyl-CoA C-acyltransferase(decarboxylating, oxoacyl- and enoyl-reducing), EC 1.3.1.9, 2.3.1.86
   H(+) + NADH(2-) + trans-Tetradec-2-enoyl-[acp] <-> myristoyl-[acyl-carrier protein] + NAD(+)  (intracellular)
   Genes: LOC101210519 or LOC101217385

42. Octanoyl-[acyl-carrier protein]:malonyl-CoA C-acyltransferase(decarboxylating, oxoacyl- and enoyl-reducing), EC 1.3.1.9, 2.3.1.86
   H(+) + NADH(2-) + trans-Oct-2-enoyl-[acp] <-> NAD(+) + octanoyl-[acyl-carrier protein]  (intracellular)
   Genes: LOC101210519 or LOC101217385

43. Hexanoyl-[acyl-carrier protein]:malonyl-CoA C-acyltransferase(decarboxylating, oxoacyl- and enoyl-reducing), EC 1.3.1.9, 2.3.1.86
   H(+) + NADH(2-) + trans-Hex-2-enoyl-[acp] <-> Hexanoyl-[acp] + NAD(+)  (intracellular)
   Genes: LOC101210519 or LOC101217385

44. hexanoyl-[acyl-carrier protein]:malonyl-[acyl-carrier-protein] C-acyltransferase (decarboxylating), EC 2.3.1.179, 2.3.1.180, 2.3.1.41, 2.3.1.85, 2.3.1.86
   CO(2) + 3-Oxooctanoyl-[acp] + holo-[acyl-carrier protein] <-> carboxyacetyl-[acyl-carrier protein] + Hexanoyl-[acp]  (intracellular)
   Genes: LOC101210781 or LOC101213530 or LOC101220594

45. Hexanoyl-[acyl-carrier protein]:oxoacyl- and enoyl-reducing and thioester-hydrolysing), EC 1.3.1.10, 2.3.1.85
   H(+) + trans-Hex-2-enoyl-[acp] + NADPH <-> Hexanoyl-[acp] + NADP(+)  (intracellular)
   Genes: LOC101210519 or LOC101217385

46. Octanoyl-[acyl-carrier protein]:malonyl-CoA C-acyltransferase(decarboxylating, oxoacyl- and enoyl-reducing and thioester-hydrolysing), EC 1.3.1.10, 2.3.1.85
   H(+) + trans-Oct-2-enoyl-[acp] + NADPH <-> NADP(+) + octanoyl-[acyl-carrier protein]  (intracellular)
   Genes: LOC101210519 or LOC101217385

47. Butyryl-[acyl-carrier protein]:malonyl-CoA C-acyltransferase(decarboxylating, oxoacyl- and enoyl-reducing and thioester-hydrolysing), EC 1.3.1.10
   H(+) + But-2-enoyl-[acyl-carrier protein] + NADPH <-> Butyryl-[acp] + NADP(+)  (intracellular)
   Genes: LOC101210519 or LOC101217385

48. butyryl-[acyl-carrier protein]:malonyl-[acyl-carrier-protein] C-acyltransferase (decarboxylating), EC 2.3.1.179, 2.3.1.180, 2.3.1.41, 2.3.1.85, 2.3.1.86
   CO(2) + 3-Oxohexanoyl-[acp] + holo-[acyl-carrier protein] <-> carboxyacetyl-[acyl-carrier protein] + Butyryl-[acp]  (intracellular)
   Genes: LOC101210781 or LOC101213530 or LOC101220594

49. Butyryl-[acyl-carrier protein]:malonyl-CoA C-acyltransferase(decarboxylating, oxoacyl- and enoyl-reducing), EC 1.3.1.9, 2.3.1.86
   H(+) + NADH(2-) + But-2-enoyl-[acyl-carrier protein] <-> Butyryl-[acp] + NAD(+)  (intracellular)
   Genes: LOC101210519 or LOC101217385

50. Octanoyl-[acyl-carrier protein]:malonyl-[acyl-carrier-protein] C-acyltransferase (decarboxylating), EC 2.3.1.179, 2.3.1.180, 2.3.1.41, 2.3.1.85, 2.3.1.86
   CO(2) + 3-Oxodecanoyl-[acp] + holo-[acyl-carrier protein] <-> carboxyacetyl-[acyl-carrier protein] + octanoyl-[acyl-carrier protein]  (intracellular)
   Genes: LOC101210781 or LOC101213530 or LOC101220594

51. Malonyl-CoA:[acyl-carrier-protein] S-malonyltransferase, EC 2.3.1.0, 2.3.1.39, 2.3.1.85, 2.3.1.86
   CoA + carboxyacetyl-[acyl-carrier protein] <-> malonyl-CoA(5-) + holo-[acyl-carrier protein]  (intracellular)
   Genes: LOC101205913 or LOC101205913

52. Acetyl-CoA:carbon-dioxide ligase (ADP-forming), EC 6.4.1.2
   H(+) + malonyl-CoA(5-) + ADP + phosphate <-> acetyl-CoA(4-) + ATP + bicarbonate  (intracellular)
   Genes: LOC101207970 or LOC101210209 or LOC101212380 or LOC101221707 or LOC101222930 or 101226954 or accD

53. Palmitate:CoA ligase (AMP-forming), EC 6.2.1.12, 6.2.1.3
   diphosphate(3-) + AMP + palmitoyl-CoA <-> palmitate + CoA + ATP  (intracellular)
   Genes: LOC101202800 or LOC101207461 or LOC101212158 or LOC101203288 or LOC101212704 or LOC101218462 or 101225233 or 101227745 or 101227982 or LOC101222043

Genes: LOC101221530, LOC101210955, LOC101218502, 101228271, 101230362, LOC101204316, LOC101217109, LOC101220831, LOC101210229, 101225014, LOC101210519, LOC101217385, LOC101213758, LOC101207195, LOC101212013, LOC101214048, 101229253, LOC101210781, LOC101213530, LOC101220594, LOC101205498, LOC101221009, LOC101221932, LOC101222800, 101224010, 101229273, 101231885, LOC101204853, 101230976, LOC101215700, LOC101205913, LOC101202800, LOC101207461, LOC101212158, LOC101203288, LOC101212704, LOC101218462, 101225233, 101227745, 101227982, LOC101222043, LOC101207970, LOC101210209, LOC101212380, LOC101221707, LOC101222930, 101226954, accD

Subsystem: Fatty acid biosynthesis